A KEGG organism pathway
Organism: Pieris napi (green-veined white) (Eukaryotes > Animals > Insects > Lepidoptera)
The steps and any description are KEGG's general ones. This genome's genes are matched to them by orthology.

[Reactions]
* Dolichyl phosphate D-mannose + [Protein]-L-serine => (Man)1 (Ser/Thr)1. Dolichyl phosphate D-mannose + [Protein]-L-serine <=> Dolichyl phosphate + G13027 (R07620, EC 2.4.1.109). Catalysed by dolichyl-phosphate-mannose-protein mannosyltransferase: twisted (125052085), rt (125056203).
* (GalNAc)1 (GlcNAc)1 (Man)1 (Rib-ol)1 (P)2 (Ser/Thr)1 => (GalNAc)1 (GlcNAc)1 (Man)1 (Rib-ol)2 (P)3 (Ser/Thr)1. G13093 + CDP-ribitol <=> G13094 + CMP (R12295, EC 2.7.8.-). Catalysed by fukutin-related protein: 125060984.
* (GalNAc)1 (GlcNAc)1 (Man)1 (Rib-ol)2 (Xyl)1 (P)3 (Ser/Thr)1 => (GalNAc)1 (GlcA)1 (GlcNAc)1 (Man)1 (Rib-ol)2 (Xyl)1 (P)3 (Ser/Thr)1. G13095 + UDP-D-glucuronate <=> G13096 + UDP (R12296, EC 2.4.1.-). Catalysed by beta-1,4-glucuronyltransferase 1: 125059234.
* (GalNAc)1 (GlcA)1 (GlcNAc)1 (Man)1 (Rib-ol)2 (Xyl)1 (P)3 (Ser/Thr)1 => (GalNAc)1 (GlcA)1 (GlcNAc)1 (Man)1 (Rib-ol)2 (Xyl)2 (P)3 (Ser/Thr)1. G13096 + UDP-D-xylose <=> G13097 + UDP (R12297, EC 2.4.2.-). Catalysed by glycosyltransferase-like protein LARGE: 125051778.
* (GalNAc)1 (GlcA)1 (GlcNAc)1 (Man)1 (Rib-ol)2 (Xyl)2 (P)3 (Ser/Thr)1 => (GalNAc)1 (GlcA)2 (GlcNAc)1 (Man)1 (Rib-ol)2 (Xyl)2 (P)3 (Ser/Thr)1. G13097 + UDP-D-glucuronate <=> G13098 + UDP (R12298, EC 2.4.1.-). Catalysed by glycosyltransferase-like protein LARGE: 125051778.

Name of this pathway: Mannose type O-glycan biosynthesis - Pieris napi (green-veined white)
KEGG pathway pnap00515
Class: Metabolism > Glycan biosynthesis and metabolism
